Acylglycerides metabolism in Mus caroli
Subsystem of 10089 (GEMsforTrophicLevels), a genome-scale metabolic model of Mus caroli. It holds 21 reactions and 36 genes.

1. HMR_0001, EC 3.1.1.34, 3.1.1.23
   chylomicron -> chylomicron remnant + 77243 TAG-chylomicron pool  (extracellular)
   Genes: Sdc1 [MGP_CAROLIEiJ_G0017604] or Abhd6 [MGP_CAROLIEiJ_G0018939] or Gpihbp1 [MGP_CAROLIEiJ_G0019892] or Abhd12 [MGP_CAROLIEiJ_G0024429] or MGP_CAROLIEiJ_G0026678 or MGP_CAROLIEiJ_G0028631 or Lpl [MGP_CAROLIEiJ_G0031105]
   Evidence: PMID 3942763, 1279089, 5057882, 8728311, 16200213

2. Lipoprotein Lipase, EC 3.1.1.34
   H2O + TAG-chylomicron pool -> 1,2-diacylglycerol-chylomicron pool + fatty acid-chylomicron pool  (extracellular)
   Genes: Lpl [MGP_CAROLIEiJ_G0031105]

3. Triacylglycerol Lipase, EC 3.1.1.3
   1,2-diacylglycerol-chylomicron pool + H2O -> 1-acylglycerol-chylomicron pool + fatty acid-chylomicron pool  (extracellular)
   Genes: Pnpla3 [MGP_CAROLIEiJ_G0020109] or Lipg [MGP_CAROLIEiJ_G0022403] or Dagla [MGP_CAROLIEiJ_G0022685] or Lipf [MGP_CAROLIEiJ_G0022882] or LOC110285875 [MGP_CAROLIEiJ_G0023104] or LOC110285749 [MGP_CAROLIEiJ_G0023105] or LOC110285618 [MGP_CAROLIEiJ_G0023106] or Cel [MGP_CAROLIEiJ_G0023353] or Aadac [MGP_CAROLIEiJ_G0025025] or Daglb [MGP_CAROLIEiJ_G0027981] or Lipe [MGP_CAROLIEiJ_G0029368] or Pnpla2 [MGP_CAROLIEiJ_G0030699] or Lipc [MGP_CAROLIEiJ_G0032408]

4. HMR_0005, EC 3.1.1.23
   1-acylglycerol-chylomicron pool + H2O -> glycerol + fatty acid-chylomicron pool  (cytosol)
   Genes: Abhd6 [MGP_CAROLIEiJ_G0018939] or Abhd12 [MGP_CAROLIEiJ_G0024429] or MGP_CAROLIEiJ_G0028631

5. HMR_0449, EC 1.1.5.3
   FAD + sn-glycerol-3-phosphate -> DHAP + FADH2  (mitochondria)
   Genes: Gpd2 [MGP_CAROLIEiJ_G0023567]
   Evidence: PMID 7821823, 8687421, 8163052

6. HMR_0668, EC 3.1.1.3
   1,2-diacylglycerol-LD-PI pool + H2O -> 1-acylglycerol-LD-PI pool + H+ + fatty acid pool  (cytosol)
   Genes: Pnpla3 [MGP_CAROLIEiJ_G0020109] or Lipg [MGP_CAROLIEiJ_G0022403] or Dagla [MGP_CAROLIEiJ_G0022685] or Lipf [MGP_CAROLIEiJ_G0022882] or LOC110285875 [MGP_CAROLIEiJ_G0023104] or LOC110285749 [MGP_CAROLIEiJ_G0023105] or LOC110285618 [MGP_CAROLIEiJ_G0023106] or Cel [MGP_CAROLIEiJ_G0023353] or Aadac [MGP_CAROLIEiJ_G0025025] or Daglb [MGP_CAROLIEiJ_G0027981] or Lipe [MGP_CAROLIEiJ_G0029368] or Pnpla2 [MGP_CAROLIEiJ_G0030699] or Lipc [MGP_CAROLIEiJ_G0032408]
   Evidence: PMID 11812220, 15224187

7. HMR_0683, EC 3.1.1.23
   1-acylglycerol-LD-PI pool + H2O -> glycerol + H+ + fatty acid pool  (cytosol)
   Genes: Abhd6 [MGP_CAROLIEiJ_G0018939] or Abhd12 [MGP_CAROLIEiJ_G0024429] or MGP_CAROLIEiJ_G0028631
   Evidence: PMID 15272052, 8526865, 889853, 9341166

8. HMR_0669, EC 3.1.1.3
   1,2-diacylglycerol-LD-PC pool + H2O -> 1-acylglycerol-LD-PC pool + H+ + fatty acid pool  (cytosol)
   Genes: Pnpla3 [MGP_CAROLIEiJ_G0020109] or Lipg [MGP_CAROLIEiJ_G0022403] or Dagla [MGP_CAROLIEiJ_G0022685] or Lipf [MGP_CAROLIEiJ_G0022882] or LOC110285875 [MGP_CAROLIEiJ_G0023104] or LOC110285749 [MGP_CAROLIEiJ_G0023105] or LOC110285618 [MGP_CAROLIEiJ_G0023106] or Cel [MGP_CAROLIEiJ_G0023353] or Aadac [MGP_CAROLIEiJ_G0025025] or Daglb [MGP_CAROLIEiJ_G0027981] or Lipe [MGP_CAROLIEiJ_G0029368] or Pnpla2 [MGP_CAROLIEiJ_G0030699] or Lipc [MGP_CAROLIEiJ_G0032408]
   Evidence: PMID 11812220, 15224187

9. HMR_0680, EC 3.1.1.23
   1-acylglycerol-LD-PC pool + H2O -> glycerol + H+ + fatty acid pool  (cytosol)
   Genes: Abhd6 [MGP_CAROLIEiJ_G0018939] or Abhd12 [MGP_CAROLIEiJ_G0024429] or MGP_CAROLIEiJ_G0028631
   Evidence: PMID 15272052, 8526865, 889853, 9341166

10. HMR_0670, EC 3.1.1.3
   1,2-diacylglycerol-LD-PE pool + H2O -> 1-acylglycerol-LD-PE pool + H+ + fatty acid pool  (cytosol)
   Genes: Pnpla3 [MGP_CAROLIEiJ_G0020109] or Lipg [MGP_CAROLIEiJ_G0022403] or Dagla [MGP_CAROLIEiJ_G0022685] or Lipf [MGP_CAROLIEiJ_G0022882] or LOC110285875 [MGP_CAROLIEiJ_G0023104] or LOC110285749 [MGP_CAROLIEiJ_G0023105] or LOC110285618 [MGP_CAROLIEiJ_G0023106] or Cel [MGP_CAROLIEiJ_G0023353] or Aadac [MGP_CAROLIEiJ_G0025025] or Daglb [MGP_CAROLIEiJ_G0027981] or Lipe [MGP_CAROLIEiJ_G0029368] or Pnpla2 [MGP_CAROLIEiJ_G0030699] or Lipc [MGP_CAROLIEiJ_G0032408]
   Evidence: PMID 11812220, 15224187

11. HMR_0681, EC 3.1.1.23
   1-acylglycerol-LD-PE pool + H2O -> glycerol + H+ + fatty acid pool  (cytosol)
   Genes: Abhd6 [MGP_CAROLIEiJ_G0018939] or Abhd12 [MGP_CAROLIEiJ_G0024429] or MGP_CAROLIEiJ_G0028631
   Evidence: PMID 15272052, 8526865, 889853, 9341166

12. HMR_0671, EC 3.1.1.3
   1,2-diacylglycerol-LD-PS pool + H2O -> 1-acylglycerol-LD-PS pool + H+ + fatty acid pool  (cytosol)
   Genes: Pnpla3 [MGP_CAROLIEiJ_G0020109] or Lipg [MGP_CAROLIEiJ_G0022403] or Dagla [MGP_CAROLIEiJ_G0022685] or Lipf [MGP_CAROLIEiJ_G0022882] or LOC110285875 [MGP_CAROLIEiJ_G0023104] or LOC110285749 [MGP_CAROLIEiJ_G0023105] or LOC110285618 [MGP_CAROLIEiJ_G0023106] or Cel [MGP_CAROLIEiJ_G0023353] or Aadac [MGP_CAROLIEiJ_G0025025] or Daglb [MGP_CAROLIEiJ_G0027981] or Lipe [MGP_CAROLIEiJ_G0029368] or Pnpla2 [MGP_CAROLIEiJ_G0030699] or Lipc [MGP_CAROLIEiJ_G0032408]
   Evidence: PMID 11812220, 15224187

13. HMR_0682, EC 3.1.1.23
   1-acylglycerol-LD-PS pool + H2O -> glycerol + H+ + fatty acid pool  (cytosol)
   Genes: Abhd6 [MGP_CAROLIEiJ_G0018939] or Abhd12 [MGP_CAROLIEiJ_G0024429] or MGP_CAROLIEiJ_G0028631
   Evidence: PMID 15272052, 8526865, 889853, 9341166

14. Triacylglycerol Lipase, EC 3.1.1.3
   1,2-diacylglycerol-LD-SM pool + H2O -> 1-acylglycerol-LD-SM pool + H+ + fatty acid pool  (cytosol)
   Genes: Pnpla3 [MGP_CAROLIEiJ_G0020109] or Lipg [MGP_CAROLIEiJ_G0022403] or Dagla [MGP_CAROLIEiJ_G0022685] or Lipf [MGP_CAROLIEiJ_G0022882] or LOC110285875 [MGP_CAROLIEiJ_G0023104] or LOC110285749 [MGP_CAROLIEiJ_G0023105] or LOC110285618 [MGP_CAROLIEiJ_G0023106] or Cel [MGP_CAROLIEiJ_G0023353] or Aadac [MGP_CAROLIEiJ_G0025025] or Daglb [MGP_CAROLIEiJ_G0027981] or Lipe [MGP_CAROLIEiJ_G0029368] or Pnpla2 [MGP_CAROLIEiJ_G0030699] or Lipc [MGP_CAROLIEiJ_G0032408]
   Evidence: PMID 11812220, 15224187

15. HMR_0684, EC 3.1.1.23
   1-acylglycerol-LD-SM pool + H2O -> glycerol + H+ + fatty acid pool  (cytosol)
   Genes: Abhd6 [MGP_CAROLIEiJ_G0018939] or Abhd12 [MGP_CAROLIEiJ_G0024429] or MGP_CAROLIEiJ_G0028631
   Evidence: PMID 15272052, 8526865, 889853, 9341166

16. HMR_7588, EC 2.3.1.42
   DHAP + acyl-CoA pool -> acylglycerone-phosphate + CoA  (cytosol)
   Genes: Gnpat [MGP_CAROLIEiJ_G0031714]

17. HMR_0604, EC 2.7.1.107
   1,2-diacylglycerol-LD-TAG pool + ATP -> ADP + H+ + phosphatidate-LD-TAG pool  (cytosol)
   Genes: Dgkd [MGP_CAROLIEiJ_G0014387] or MGP_CAROLIEiJ_G0015952 or Dgke [MGP_CAROLIEiJ_G0016954] or Dgkb [MGP_CAROLIEiJ_G0017713] or Dgkh [MGP_CAROLIEiJ_G0019534] or Dgkg [MGP_CAROLIEiJ_G0020604] or Dgkz [MGP_CAROLIEiJ_G0023972] or Dgkq [MGP_CAROLIEiJ_G0027525] or Dgki [MGP_CAROLIEiJ_G0028224] or Dgkk [MGP_CAROLIEiJ_G0032879]

18. HMR_0605, EC 2.3.1.20, 2.3.1.22
   1,2-diacylglycerol-LD-TAG pool + acyl-CoA pool -> CoA + TAG-LD pool  (cytosol)
   Genes: Mogat1 [MGP_CAROLIEiJ_G0014311] or Dgat1 [MGP_CAROLIEiJ_G0019931] or MGP_CAROLIEiJ_G0030023 or Mogat2 [MGP_CAROLIEiJ_G0030024]
   Evidence: PMID 9789033

19. HMR_0665, EC 3.1.1.3
   H2O + TAG-LD pool -> 1,2-diacylglycerol-LD-TAG pool + H+ + fatty acid pool  (cytosol)
   Genes: Pnpla3 [MGP_CAROLIEiJ_G0020109] or Lipg [MGP_CAROLIEiJ_G0022403] or Dagla [MGP_CAROLIEiJ_G0022685] or Lipf [MGP_CAROLIEiJ_G0022882] or LOC110285875 [MGP_CAROLIEiJ_G0023104] or LOC110285749 [MGP_CAROLIEiJ_G0023105] or LOC110285618 [MGP_CAROLIEiJ_G0023106] or Cel [MGP_CAROLIEiJ_G0023353] or Aadac [MGP_CAROLIEiJ_G0025025] or Daglb [MGP_CAROLIEiJ_G0027981] or Lipe [MGP_CAROLIEiJ_G0029368] or Pnpla2 [MGP_CAROLIEiJ_G0030699] or Lipc [MGP_CAROLIEiJ_G0032408]
   Evidence: PMID 11812220, 15224187

20. HMR_0667, EC 3.1.1.3
   1,2-diacylglycerol-LD-TAG pool + H2O -> 1-acylglycerol-LD-TG1 pool + H+ + fatty acid pool  (cytosol)
   Genes: Pnpla3 [MGP_CAROLIEiJ_G0020109] or Lipg [MGP_CAROLIEiJ_G0022403] or Dagla [MGP_CAROLIEiJ_G0022685] or Lipf [MGP_CAROLIEiJ_G0022882] or LOC110285875 [MGP_CAROLIEiJ_G0023104] or LOC110285749 [MGP_CAROLIEiJ_G0023105] or LOC110285618 [MGP_CAROLIEiJ_G0023106] or Cel [MGP_CAROLIEiJ_G0023353] or Aadac [MGP_CAROLIEiJ_G0025025] or Daglb [MGP_CAROLIEiJ_G0027981] or Lipe [MGP_CAROLIEiJ_G0029368] or Pnpla2 [MGP_CAROLIEiJ_G0030699] or Lipc [MGP_CAROLIEiJ_G0032408]
   Evidence: PMID 11812220, 15224187

21. HMR_0679, EC 3.1.1.23
   1-acylglycerol-LD-TG1 pool + H2O -> glycerol + H+ + fatty acid pool  (cytosol)
   Genes: Abhd6 [MGP_CAROLIEiJ_G0018939] or Abhd12 [MGP_CAROLIEiJ_G0024429] or MGP_CAROLIEiJ_G0028631
   Evidence: PMID 15272052, 8526865, 889853, 9341166

Genes: Sdc1, Abhd6, Gpihbp1, Abhd12, MGP_CAROLIEiJ_G0026678, MGP_CAROLIEiJ_G0028631, Lpl, Pnpla3, Lipg, Dagla, Lipf, LOC110285875, LOC110285749, LOC110285618, Cel, Aadac, Daglb, Lipe, Pnpla2, Lipc, Gpd2, Dgkd, MGP_CAROLIEiJ_G0015952, Dgke, Dgkb, Dgkh, Dgkg, Dgkz, Dgkq, Dgki, Dgkk, Mogat1, Dgat1, MGP_CAROLIEiJ_G0030023, Mogat2, Gnpat